Gluconeogenesis in Sistotremastrum suecicum HHB10207 ss-3

Class: Carbohydrate biosynthesis. Proteins placed by automatic annotation (unreviewed entries).

Member: triose-phosphate isomerase (EC 5.3.1.1). Genes: SISSUDRAFT_1004984 (A0A166D9A4)
  D-glyceraldehyde 3-phosphate = dihydroxyacetone phosphate [RHEA:18585]
Member: phosphoenolpyruvate carboxykinase (ATP) (EC 4.1.1.49). Genes: SISSUDRAFT_985400 (A0A166DZC8)
  oxaloacetate + ATP = phosphoenolpyruvate + ADP + CO2 [RHEA:18617]
